One subsystem of Path2Models BMID000000142661, a genome-scale metabolic model of Erwinia sp. (strain Ejp617): 20 reactions and 8 genes.
The model assigns no subsystems; reactions are grouped by the KEGG pathway of their KEGG reaction, so a group may be only a fragment of its pathway. Arrows are two-way because the pipeline did not curate directions.

reaction | equation | compartment | EC | gene rule | PMID
butanoyl-CoA:acetyl-CoA C-butanoyltransferase | CoA + 3-oxohexanoyl-CoA ⇌ acetyl-CoA(4-) + butanoyl-CoA | intracellular | 2.3.1.155, 2.3.1.16, 2.3.1.9 | EJP617_02970 | -
(S)-hydroxyhexanoyl-CoA:NAD+ oxidoreductase | H(+) + NADH(2-) + 3-oxohexanoyl-CoA ⇌ (S)-3-hydroxyhexanoyl-CoA + NAD(+) | intracellular | 1.1.1.211, 1.1.1.35 | EJP617_14310 or EJP617_34880 | -
(S)-Hydroxyhexanoyl-CoA hydro-lyase | H2O + trans-hex-2-enoyl-CoA ⇌ (S)-3-hydroxyhexanoyl-CoA | intracellular | 4.2.1.-, 4.2.1.17, 4.2.1.74 | EJP617_14310 or EJP617_34880 | -
(S)-hydroxyoctanoyl-CoA:NAD+ oxidoreductase | H(+) + NADH(2-) + 3-oxooctanoyl-CoA ⇌ (S)-3-hydroxyoctanoyl-CoA + NAD(+) | intracellular | 1.1.1.211, 1.1.1.35 | EJP617_14310 or EJP617_34880 | -
(S)-Hydroxyoctanoyl-CoA hydro-lyase | H2O + trans-oct-2-enoyl-CoA ⇌ (S)-3-hydroxyoctanoyl-CoA | intracellular | 4.2.1.17, 4.2.1.74 | EJP617_14310 or EJP617_34880 | -
(S)-hydroxydecanoyl-CoA:NAD+ oxidoreductase | H(+) + NADH(2-) + 3-oxodecanoyl-CoA ⇌ (S)-3-hydroxydecanoyl-CoA + NAD(+) | intracellular | 1.1.1.211, 1.1.1.35 | EJP617_14310 or EJP617_34880 | -
(S)-Hydroxydecanoyl-CoA hydro-lyase | H2O + trans-dec-2-enoyl-CoA ⇌ (S)-3-hydroxydecanoyl-CoA | intracellular | 4.2.1.17, 4.2.1.74 | EJP617_14310 or EJP617_34880 | -
(S)-3-hydroxydodecanoyl-CoA:NAD+ oxidoreductase | H(+) + NADH(2-) + 3-oxolauroyl-CoA ⇌ (S)-3-hydroxylauroyl-CoA + NAD(+) | intracellular | 1.1.1.211, 1.1.1.35 | EJP617_14310 or EJP617_34880 | -
(S)-3-Hydroxydodecanoyl-CoA hydro-lyase | H2O + trans-dodec-2-enoyl-CoA(4-) ⇌ (S)-3-hydroxylauroyl-CoA | intracellular | 4.2.1.17, 4.2.1.74 | EJP617_14310 or EJP617_34880 | -
(S)-3-Hydroxytetradecanoyl-CoA:NAD+ oxidoreductase | H(+) + NADH(2-) + 3-oxotetradecanoyl-CoA ⇌ (S)-3-hydroxytetradecanoyl-CoA + NAD(+) | intracellular | 1.1.1.211, 1.1.1.35 | EJP617_14310 or EJP617_34880 | -
(S)-3-Hydroxytetradecanoyl-CoA hydro-lyase | H2O + trans-tetradec-2-enoyl-CoA ⇌ (S)-3-hydroxytetradecanoyl-CoA | intracellular | 4.2.1.17, 4.2.1.74 | EJP617_14310 or EJP617_34880 | -
(S)-3-Hydroxyhexadecanoyl-CoA:NAD+ oxidoreductase | H(+) + NADH(2-) + 3-oxopalmitoyl-CoA(4-) ⇌ NAD(+) + (S)-3-hydroxypalmitoyl-CoA | intracellular | 1.1.1.211, 1.1.1.35 | EJP617_14310 or EJP617_34880 | -
(S)-3-Hydroxyhexadecanoyl-CoA hydro-lyase | H2O + (E)-hexadec-2-enoyl-CoA ⇌ (S)-3-hydroxypalmitoyl-CoA | intracellular | 4.2.1.17, 4.2.1.74 | EJP617_14310 or EJP617_34880 | -
hexadecanoyl-CoA:NADP+ trans-2-oxidoreductase | H(+) + (E)-hexadec-2-enoyl-CoA + NADPH ⇌ NADP(+) + palmitoyl-CoA | intracellular | 1.3.1.38, 1.3.1.8 | EJP617_20080 | -
trans-Tetradec-2-enoyl-CoA reductase | H(+) + NADPH + trans-tetradec-2-enoyl-CoA ⇌ myristoyl-CoA(4-) + NADP(+) | intracellular | 1.3.1.38, 1.3.1.8 | EJP617_20080 | -
trans-Dodec-2-enoyl-CoA reductase | H(+) + NADPH + trans-dodec-2-enoyl-CoA(4-) ⇌ lauroyl-CoA(4-) + NADP(+) | intracellular | 1.3.1.38, 1.3.1.8 | EJP617_20080 | -
trans-Dec-2-enoyl-CoA reductase | H(+) + trans-dec-2-enoyl-CoA + NADPH ⇌ decanoyl-CoA + NADP(+) | intracellular | 1.3.1.38, 1.3.1.8 | EJP617_20080 | -
trans-Oct-2-enoyl-CoA reductase | H(+) + NADPH + trans-oct-2-enoyl-CoA ⇌ octanoyl-CoA(4-) + NADP(+) | intracellular | 1.3.1.38, 1.3.1.8 | EJP617_20080 | -
trans-Hex-2-enoyl-CoA reductase | H(+) + NADPH + trans-hex-2-enoyl-CoA ⇌ NADP(+) + hexanoyl-CoA | intracellular | 1.3.1.38, 1.3.1.8 | EJP617_20080 | -
Palmitoyl-CoA hydrolase | H2O + palmitoyl-CoA ⇌ H(+) + palmitate + CoA | intracellular | 3.1.2.2, 3.1.2.22 | EJP617_30300 or EJP617_21270 or EJP617_21720 or EJP617_30870 | -

Subsystem: Fatty acid elongation